Pathway: beta-Lactam resistance - Veillonella orientalis
KEGG pathway vor01501
Organism: Veillonella orientalis (Prokaryotes > Bacteria > other Bacillota > Veillonella)
The steps and any description are KEGG's general ones. This genome's genes are matched to them by orthology.
Class: Human Diseases > Drug resistance: antimicrobial

## Interactions and regulation (reference wiring, genes placed by orthology)
* Key: -> activation, -| inhibition, => induced expression, =| repressed expression, --- binding, -+- dissociation, ..> indirect effect, -/- lost interaction, ... state change.
* beta-Lactam antibiotics -| VEIS_08160 [mrcA]; mrdA; the complex of VEIS_07500 [acrB] + VEIS_07510 [acrA] + VEIS_12970 [tolC]
* beta-Lactam antibiotics -> dppE group (dppE, oppB, appF, VEIS_13380 [oppC], VEIS_13370 [oppD]) (indirect effect)
* dppE group -> VEIS_18070 [nagZ]/VEIS_18460 [nagZ] (indirect effect)

## Genes
* VEIS_18070: glycoside hydrolase family 3 [K01207; EC 3.2.1.52]
* VEIS_18460: hypothetical protein [K01207; EC 3.2.1.52]
* dppE (VEIS_13340): (GenBank) dipeptide-binding protein DppE [K15580]
* oppB (VEIS_13390): (GenBank) oligopeptide transport system permease protein OppB [K15581]
* VEIS_13380: peptide ABC transporter permease [K15582]
* VEIS_13370: ABC transporter ATP-binding protein [K15583]
* appF (VEIS_13360): (GenBank) oligopeptide transport ATP-binding protein AppF [K10823]
* VEIS_07510: MexE family multidrug efflux RND transporter periplasmic adaptor subunit [K03585]
* VEIS_07500: multidrug efflux RND transporter permease subunit [K18138]
* VEIS_12970: hypothetical protein [K12340]
* VEIS_08160: hypothetical protein [K05366; EC 2.4.99.28, 3.4.16.4]
* mrdA (VEIS_09830): (GenBank) penicillin-binding protein 2 [K05515; EC 3.4.16.4]
